Organism: Labilibaculum filiforme. Proteins placed by automatic annotation (unreviewed entries).

Sub-pathway: alpha-ribazole from 5,6-dimethylbenzimidazole
Step 1 of 2: nicotinate-nucleotide--dimethylbenzimidazole phosphoribosyltransferase (EC 2.4.2.21). Genes: cobT (BZG02_18555, A0A2N3HRB1), cobT (BZG02_18560, A0A2N3HRB5)
  5,6-dimethylbenzimidazole + nicotinate beta-D-ribonucleotide = alpha-ribazole 5'-phosphate + nicotinate + H(+) [RHEA:11196]

Pathway: alpha-ribazole biosynthesis (nucleoside biosynthesis) in Labilibaculum filiforme.
